Organism: Coffea canephora
Source: MapMan bin assignment (PLAZA 5.0)

Genes assigned to this bin (1):
- Cc09_g08010

MapMan bin: Protein biosynthesis > organelle machinery > mitochondrial ribosome > large ribosomal subunit proteome > component mtRPL20
Identifier: 17.7.1.1.19
Parent bin: Protein biosynthesis > organelle machinery > mitochondrial ribosome > large ribosomal subunit proteome
